L-valine biosynthesis in Micromonospora sagamiensis

Class: Amino-acid biosynthesis. Proteins placed by automatic annotation (unreviewed entries).

Sub-pathway: L-valine from pyruvate
Step 1 of 4: acetolactate synthase (EC 2.2.1.6). Genes: JD81_04369 (A0A562WKI3), JD81_04370 (A0A562WL93)
  2 pyruvate + H(+) = (2S)-2-acetolactate + CO2 [RHEA:25249]
Step 2 of 4: ketol-acid reductoisomerase (NADP(+)) (EC 1.1.1.86); ketol-acid reductoisomerase [NAD(P)(+)] (EC 1.1.1.383). Genes: ilvC (JD81_04368, A0A562WKI4)
  (2R)-2,3-dihydroxy-3-methylbutanoate + NADP(+) = (2S)-2-acetolactate + NADPH + H(+) [RHEA:22068]
  (2R,3R)-2,3-dihydroxy-3-methylpentanoate + NADP(+) = (S)-2-ethyl-2-hydroxy-3-oxobutanoate + NADPH + H(+) [RHEA:13493]
Step 3 of 4: dihydroxy-acid dehydratase (EC 4.2.1.9). Genes: ilvD (JD81_04372, A0A562WKK3)
  (2R)-2,3-dihydroxy-3-methylbutanoate = 3-methyl-2-oxobutanoate + H2O [RHEA:24809]
  (2R,3R)-2,3-dihydroxy-3-methylpentanoate = (S)-3-methyl-2-oxopentanoate + H2O [RHEA:27694]
Step 4 of 4: branched-chain-amino-acid transaminase (EC 2.6.1.42). Genes: JD81_04362 (A0A562WKJ1)
  L-leucine + 2-oxoglutarate = 4-methyl-2-oxopentanoate + L-glutamate [RHEA:18321]
  L-valine + 2-oxoglutarate = 3-methyl-2-oxobutanoate + L-glutamate [RHEA:24813]
  L-isoleucine + 2-oxoglutarate = (S)-3-methyl-2-oxopentanoate + L-glutamate [RHEA:24801]
